Glycerol degradation via glycerol kinase pathway in Chryseobacterium soldanellicola

Class: Polyol metabolism. Proteins placed by automatic annotation (unreviewed entries).

Sub-pathway: sn-glycerol 3-phosphate from glycerol
Step 1 of 1: glycerol kinase (EC 2.7.1.30). Genes: glpK (SAMN05421664_2215, A0A1H1D1M1)
  glycerol + ATP = sn-glycerol 3-phosphate + ADP + H(+) [RHEA:21644]
